L-histidine degradation into L-glutamate in Glaciimonas immobilis

Class: Amino-acid degradation. Proteins placed by automatic annotation (unreviewed entries).

Sub-pathway: L-glutamate from N-formimidoyl-L-glutamate (hydrolase route)
Step 1 of 1: formimidoylglutamase (EC 3.5.3.8). Genes: hutG (HNR39_001660, A0A840RS45)
  N-formimidoyl-L-glutamate + H2O = formamide + L-glutamate [RHEA:22492]
